# Ubiquinone and other terpenoid-quinone biosynthesis - Companilactobacillus alimentarius
KEGG pathway lali00130
Organism: Companilactobacillus alimentarius (Prokaryotes > Bacteria > Bacilli > Companilactobacillus)
Projected from a reference pathway through KEGG orthologs, so not all of it need apply to this organism.
Class: Metabolism > Metabolism of cofactors and vitamins

## Reactions
- 2-Succinylbenzoate => 2-Succinylbenzoyl-CoA. ATP + 2-Succinylbenzoate + CoA <=> AMP + Diphosphate + 2-Succinylbenzoyl-CoA (R04030, EC 6.2.1.26). Catalysed by o-succinylbenzoate---CoA ligase: LA20249_10010.
- 1,4-Dihydroxy-2-naphthoyl-CoA => 1,4-Dihydroxy-2-naphthoate. 1,4-Dihydroxy-2-naphthoyl-CoA + H2O <=> 1,4-Dihydroxy-2-naphthoate + CoA (R07262, EC 3.1.2.28). Catalysed by 1,4-dihydroxy-2-naphthoyl-CoA hydrolase: LA20249_10015.
- 2-Methoxy-6-all-trans-polyprenyl-1,4-benzoquinol => 5-Methoxy-2-methyl-3-(all-trans-polyprenyl)benzene-1,4-diol. S-Adenosyl-L-methionine + 2-Methoxy-6-all-trans-polyprenyl-1,4-benzoquinol <=> S-Adenosyl-L-homocysteine + 5-Methoxy-2-methyl-3-(all-trans-polyprenyl)benzene-1,4-diol (R09737, EC 2.1.1.201). Catalysed by demethylmenaquinone methyltransferase / 2-methoxy-6-polyprenyl-1,4-benzoquinol methylase: LA20249_07285.
- 1,4-Dihydroxy-2-naphthoate + all-trans-Polyprenyl diphosphate => Demethylmenaquinol. all-trans-Polyprenyl diphosphate + 1,4-Dihydroxy-2-naphthoate <=> Demethylmenaquinol + Diphosphate + CO2 (R10757, EC 2.5.1.74). Catalysed by 1,4-dihydroxy-2-naphthoate polyprenyltransferase: LA20249_04505, LA20249_08145, LA20249_09380.
- Demethylmenaquinol => Menaquinol. Demethylmenaquinol + S-Adenosyl-L-methionine <=> Menaquinol + S-Adenosyl-L-homocysteine (R09736, EC 2.1.1.163). Catalysed by demethylmenaquinone methyltransferase / 2-methoxy-6-polyprenyl-1,4-benzoquinol methylase: LA20249_07285.
- Phylloquinone => Phylloquinol. Phylloquinone + NADH + H+ <=> Phylloquinol + NAD+ (R03816, EC 1.6.5.2). Catalysed by NAD(P)H dehydrogenase (quinone): LA20249_02765, LA20249_08370.
- Menaquinone => Menaquinol. Menaquinone + H+ + NADH <=> Menaquinol + NAD+ (R02964, EC 1.6.5.2). Catalysed by NAD(P)H dehydrogenase (quinone): LA20249_02765, LA20249_08370.
- 2-Polyprenyl-6-methoxy-1,4-benzoquinone + S-Adenosyl-L-methionine <=> 2-Polyprenyl-3-methyl-6-methoxy-1,4-benzoquinone + S-Adenosyl-L-homocysteine (R08774). Catalysed by demethylmenaquinone methyltransferase / 2-methoxy-6-polyprenyl-1,4-benzoquinol methylase: LA20249_07285.
